A KEGG organism pathway
Organism: Arcanobacterium wilhelmae (Prokaryotes > Bacteria > Actinomycetota > Arcanobacterium)
Projected from a reference pathway through KEGG orthologs, so not all of it need apply to this organism.

Genes
* rpsA (P8A24_04515): 30S ribosomal protein S1 [K02945]
* rpsB (P8A24_05995): 30S ribosomal protein S2 [K02967]
* rpsC (P8A24_02405): 30S ribosomal protein S3 [K02982]
* rpsD (P8A24_04830): 30S ribosomal protein S4 [K02986]
* rpsE (P8A24_02460): 30S ribosomal protein S5 [K02988]
* rpsF (P8A24_08760): 30S ribosomal protein S6 [K02990]
* rpsG (P8A24_02350): 30S ribosomal protein S7 [K02992]
* rpsH (P8A24_02445): 30S ribosomal protein S8 [K02994]
* rpsI (P8A24_02535): 30S ribosomal protein S9 [K02996]
* rpsJ (P8A24_02370): 30S ribosomal protein S10 [K02946]
* rpsK (P8A24_02505): 30S ribosomal protein S11 [K02948]
* rpsL (P8A24_02345): 30S ribosomal protein S12 [K02950]
* rpsM (P8A24_02500): 30S ribosomal protein S13 [K02952]
* P8A24_02440: type Z 30S ribosomal protein S14 [K02954]
* rpsN (P8A24_06720): 30S ribosomal protein S14 [K02954]
* rpsO (P8A24_05840): 30S ribosomal protein S15 [K02956]
* rpsP (P8A24_06060): 30S ribosomal protein S16 [K02959]
* rpsQ (P8A24_02420): 30S ribosomal protein S17 [K02961]
* rpsR (P8A24_08750): 30S ribosomal protein S18 [K02963]
* rpsS (P8A24_02395): 30S ribosomal protein S19 [K02965]
* rpsT (P8A24_03975): 30S ribosomal protein S20 [K02968]
* rplA (P8A24_02315): 50S ribosomal protein L1 [K02863]
* rplB (P8A24_02390): 50S ribosomal protein L2 [K02886]
* rplC (P8A24_02375): 50S ribosomal protein L3 [K02906]
* rplD (P8A24_02380): 50S ribosomal protein L4 [K02926]
* rplE (P8A24_02435): 50S ribosomal protein L5 [K02931]
* rplF (P8A24_02450): 50S ribosomal protein L6 [K02933]
* rplL (P8A24_02330): 50S ribosomal protein L7/L12 [K02935]
* rplI (P8A24_08745): 50S ribosomal protein L9 [K02939]
* rplJ (P8A24_02325): 50S ribosomal protein L10 [K02864]
* rplK (P8A24_02310): 50S ribosomal protein L11 [K02867]
* rplM (P8A24_02530): 50S ribosomal protein L13 [K02871]
* rplN (P8A24_02425): 50S ribosomal protein L14 [K02874]
* rplO (P8A24_02470): 50S ribosomal protein L15 [K02876]
* rplP (P8A24_02410): 50S ribosomal protein L16 [K02878]
* rplQ (P8A24_02515): 50S ribosomal protein L17 [K02879]
* rplR (P8A24_02455): 50S ribosomal protein L18 [K02881]
* rplS (P8A24_06040): 50S ribosomal protein L19 [K02884]
* rplT (P8A24_04180): 50S ribosomal protein L20 [K02887]
* rplU (P8A24_03655): 50S ribosomal protein L21 [K02888]
* rplV (P8A24_02400): 50S ribosomal protein L22 [K02890]
* rplW (P8A24_02385): 50S ribosomal protein L23 [K02892]
* rplX (P8A24_02430): 50S ribosomal protein L24 [K02895]
* P8A24_01540: 50S ribosomal protein L25/general stress protein Ctc [K02897]
* rpmA (P8A24_03660): 50S ribosomal protein L27 [K02899]
* rpmB (P8A24_03560): 50S ribosomal protein L28 [K02902]
* rpmB (P8A24_06710): 50S ribosomal protein L28 [K02902]
* rpmC (P8A24_02415): 50S ribosomal protein L29 [K02904]
* rpmD (P8A24_02465): 50S ribosomal protein L30 [K02907]
* P8A24_03215: type B 50S ribosomal protein L31 [K02909]
* rpmE (P8A24_06970): 50S ribosomal protein L31 [K02909]
* rpmF (P8A24_06250): 50S ribosomal protein L32 [K02911]
* rpmG (P8A24_02270): 50S ribosomal protein L33 [K02913]
* rpmG (P8A24_06705): 50S ribosomal protein L33 [K02913]
* rpmH (P8A24_08870): 50S ribosomal protein L34 [K02914]
* rpmI (P8A24_04175): 50S ribosomal protein L35 [K02916]
* rpmJ (P8A24_02495): 50S ribosomal protein L36 [K02919]
* ykgO (P8A24_06715): type B 50S ribosomal protein L36 [K02919]
* P8A24_04220: 23S ribosomal RNA [K01980]

The pathway described above: Ribosome - Arcanobacterium wilhelmae
KEGG pathway awl03010
Class: Genetic Information Processing > Translation
